CDP-diacylglycerol biosynthesis in Methylocapsa palsarum

Class: Phospholipid metabolism. Proteins placed by automatic annotation (unreviewed entries).

Sub-pathway: CDP-diacylglycerol from sn-glycerol 3-phosphate
Step 3 of 3: phosphatidate cytidylyltransferase (EC 2.7.7.41). Genes: SAMN05444581_101526 (A0A1I3WDT3)
  a 1,2-diacyl-sn-glycero-3-phosphate + CTP + H(+) = a CDP-1,2-diacyl-sn-glycerol + diphosphate [RHEA:16229]
